Mureine biosynthesis in Candidatus Thorarchaeota archaeon bin27

Genome GCA_020348985.1 (Asgardarchaeota); 1 of 11 orthologous groups present.

- MurG, UDP-N-acetylglucosamine:LPS N-acetylglucosamine transferase (COG0707; EC 2.4.1.227): JSW61_02255 (UCE10775.1, 318 aa), JSW61_11130 (UCE09508.1, 160 aa)
  Mur2Ac(oyl-L-Ala-gamma-D-Glu-L-Lys-D-Ala-D-Ala)-di-trans,octa-cis-undecaprenyl diphosphate + UDP-N-acetyl-alpha-D-glucosamine = beta-D-GlcNAc-(1->4)-Mur2Ac(oyl-L-Ala-gamma-D-Glu-L-Lys-D-Ala-D-Ala)-di-trans,octa-cis-undecaprenyl diphosphate + UDP + H(+)
Not found in this genome: MurA (COG0766), MurB (COG0812), MurC (COG0773), MurD (COG0771), MurE (COG0769), MurF (COG0770), Rfe (COG0472), MurI (COG0796), DdlA (COG1181), Alr (COG0787)
